Histidine metabolism - Cyclopterus lumpus (lumpfish)
KEGG pathway clum00340
Organism: Cyclopterus lumpus (lumpfish) (Eukaryotes > Animals > Fishes > other Teleostei)
Derived from the reference map by orthology, which does not show that the pathway is active here.
Class: Metabolism > Amino acid metabolism

[Histidine degradation, histidine => N-formiminoglutamate => glutamate (module M00045, complete in this genome)]
1. L-Histidine => Urocanate. L-Histidine <=> Urocanate + Ammonia (R01168, EC 4.3.1.3). Catalysed by histidine ammonia-lyase: hal (117732811).
2. Urocanate => 4-Imidazolone-5-propanoate. 4-Imidazolone-5-propanoate <=> Urocanate + H2O (R02914, EC 4.2.1.49). Catalysed by urocanate hydratase: uroc1 (117731026).
3. 4-Imidazolone-5-propanoate => N-Formimino-L-glutamate. 4-Imidazolone-5-propanoate + H2O <=> N-Formimino-L-glutamate (R02288, EC 3.5.2.7). Catalysed by imidazolonepropionase: amdhd1 (117726313).
4. N-Formimino-L-glutamate => N-Formyl-L-glutamate. Reaction R02286. No gene is listed for this step.
5. N-Formyl-L-glutamate => L-Glutamate. Reaction R00525. No gene is listed for this step.
Alternative to steps 4-5: N-Formimino-L-glutamate <=> L-Glutamate. 5-Formiminotetrahydrofolate + L-Glutamate <=> Tetrahydrofolate + N-Formimino-L-glutamate (R02287, EC 2.1.2.5). Catalysed by glutamate formiminotransferase / formiminotetrahydrofolate cyclodeaminase: ftcd (117745277).

[Further reactions]
Imidazole-4-acetaldehyde => Imidazole-4-acetate. Imidazole-4-acetaldehyde + NAD+ + H2O <=> Imidazole-4-acetate + NADH + H+ (R04065, EC 1.2.1.3). Catalysed by aldehyde dehydrogenase (NAD+): aldh3a2b (117743046), 117727929, 117727976, 117728097, 117728191, aldh16a1 (117734558); aldehyde dehydrogenase family 9 member A1: aldh9a1b (117746252), aldh9a1a.1 (117730125); aldehyde dehydrogenase family 7 member A1: aldh7a1 (117729427).
N-Formyl-L-aspartate => L-Aspartate. N-Formyl-L-aspartate + H2O <=> Formate + L-Aspartate (R00526, EC 3.5.1.15). Catalysed by aspartoacylase: aspa (117742486).
Carnosine => L-Histidine. Carnosine + H2O <=> beta-Alanine + L-Histidine (R01166, EC 3.4.13.18). Catalysed by cytosolic nonspecific dipeptidase: cndp2 (117739426).
L-Histidine => Histamine. L-Histidine <=> Histamine + CO2 (R01167, EC 4.1.1.22). Catalysed by histidine decarboxylase: hdc (117751240).
Histamine => Imidazole-4-acetaldehyde. Histamine + Oxygen + H2O <=> Imidazole-4-acetaldehyde + Ammonia + Hydrogen peroxide (R02150, EC 1.4.3.22). Catalysed by diamine oxidase: aoc1 (117749755).
Histamine => N-Methylhistamine. S-Adenosyl-L-methionine + Histamine <=> S-Adenosyl-L-homocysteine + N-Methylhistamine (R02155, EC 2.1.1.8). Catalysed by histamine N-methyltransferase: 117750964.
N-Methylhistamine => Methylimidazole acetaldehyde. N-Methylhistamine + H2O + Oxygen <=> Methylimidazole acetaldehyde + Ammonia + Hydrogen peroxide (R04674, EC 1.4.3.22, 1.4.3.4). Catalysed by monoamine oxidase: maoa (117751035), si:ch211-127i16.2 (117740741); diamine oxidase: aoc1.
Methylimidazole acetaldehyde => Methylimidazoleacetic acid. Methylimidazole acetaldehyde + NAD+ + H2O <=> Methylimidazoleacetic acid + NADH + H+ (R04996, EC 1.2.1.5). Catalysed by aldehyde dehydrogenase (NAD(P)+): aldh3b4 (117735944), aldh3b1 (117735157).
Carnosine => beta-Alanyl-N(pi)-methyl-L-histidine. S-Adenosyl-L-methionine + Carnosine <=> S-Adenosyl-L-homocysteine + beta-Alanyl-N(pi)-methyl-L-histidine (R02144, EC 2.1.1.22). Catalysed by carnosine N-methyltransferase: carnmt1 (117736743).

[Compounds on the reference map, across all species]
L-Glutamate; 2-Oxoglutarate; L-Aspartate; 5-Phospho-alpha-D-ribose 1-diphosphate; L-Histidine; Carnosine; Histamine; N-Formimino-L-glutamate; Urocanate; L-Histidinol; N-Formyl-L-aspartate; N-Formyl-L-glutamate; L-Histidinol phosphate; N(pi)-Methyl-L-histidine; beta-Alanyl-N(pi)-methyl-L-histidine; 3-(Imidazol-4-yl)-2-oxopropyl phosphate; L-Histidinal; 1-(5-Phospho-D-ribosyl)-ATP; Phosphoribosyl-AMP; Imidazole-4-acetate; Imidazol-5-yl-pyruvate; N-Formimino-L-aspartate; 4-Imidazolone-5-propanoate; 1-(5-Phosphoribosyl)imidazole-4-acetate; D-erythro-1-(Imidazol-4-yl)glycerol 3-phosphate; 1-(5'-Phosphoribosyl)-5-amino-4-imidazolecarboxamide; 5-(5-Phospho-D-ribosylaminoformimino)-1-(5-phosphoribosyl)-imidazole-4-carboxamide; N-(5'-Phospho-D-1'-ribulosylformimino)-5-amino-1-(5''-phospho-D-ribosyl)-4-imidazolecarboxamide; N-Methylhistamine; Imidazole-4-acetaldehyde; (1-Ribosylimidazole)-4-acetate; 4-Imidazolone-5-acetate; 4-(beta-Acetylaminoethyl)imidazole; Hydantoin-5-propionate; Imidazole lactate; Ergothioneine; Thiourocanic acid; 4-Oxoglutaramate; Hercynine; Methylimidazole acetaldehyde; Methylimidazoleacetic acid; N-Carbamyl-L-glutamate; Isoglutamine; Formylisoglutamine; Dihydrourocanate; S-(Hercyn-2-yl)-L-cysteine S-oxide; gamma-L-Glutamyl-S-(hercyn-2-yl)-L-cysteine S-oxide

[Modules complete in this genome]
Histidine degradation, histidine => N-formiminoglutamate => glutamate (M00045)

[Related pathways]
Pentose phosphate pathway; Purine metabolism; Alanine, aspartate and glutamate metabolism
